Organism: Citrus clementina
Source: MapMan bin assignment (PLAZA 5.0)

Genes assigned to this bin (1):
- LOC18052172 (anaphase-promoting complex subunit 4)

MapMan bin: Cell cycle organisation > mitosis and meiosis > metaphase to anaphase transition > Anaphase-Promoting Complex/Cyclosome (APC/C)-dependent ubiquitination > APC/C E3 ubiquitin protein ligase complex > platform subcomplex > component APC4
Identifier: 13.3.3.1.1.1.2
Parent bin: Cell cycle organisation > mitosis and meiosis > metaphase to anaphase transition > Anaphase-Promoting Complex/Cyclosome (APC/C)-dependent ubiquitination > APC/C E3 ubiquitin protein ligase complex > platform subcomplex
